Pathway: Biosynthesis of unsaturated fatty acids - Amycolatopsis sp. YIM 10
KEGG pathway amyy01040
Organism: Amycolatopsis sp. YIM 10 (Prokaryotes > Bacteria > Actinomycetota > Amycolatopsis)
The steps and any description are KEGG's general ones. This genome's genes are matched to them by orthology.
Class: Metabolism > Lipid metabolism

Reactions:
- (6Z,9Z,12Z,15Z,18Z,21Z)-Tetracosahexaenoyl-CoA => (2E,6Z,9Z,12Z,15Z,18Z,21Z)-Tetracosaheptaenoyl-CoA. (6Z,9Z,12Z,15Z,18Z,21Z)-Tetracosahexaenoyl-CoA + Oxygen <=> (2E,6Z,9Z,12Z,15Z,18Z,21Z)-Tetracosaheptaenoyl-CoA + Hydrogen peroxide (R07934, EC 1.3.3.6). Catalysed by acyl-CoA oxidase: mmgC2 (YIM_05110).
- (6Z,9Z,12Z,15Z,18Z)-Tetracosapentaenoyl-CoA => (2E,6Z,9Z,12Z,15Z,18Z)-Tetracosahexaenoyl-CoA. (6Z,9Z,12Z,15Z,18Z)-Tetracosapentaenoyl-CoA + Oxygen <=> (2E,6Z,9Z,12Z,15Z,18Z)-Tetracosahexaenoyl-CoA + Hydrogen peroxide (R07950, EC 1.3.3.6). Catalysed by acyl-CoA oxidase: mmgC2.
- Palmitoyl-CoA => Hexadecanoic acid. Palmitoyl-CoA + H2O <=> CoA + Hexadecanoic acid (R01274, EC 3.1.2.2, 3.1.2.20, 3.1.2.-). Catalysed by acyl-CoA thioesterase I: YIM_16280, YIM_36330; acyl-CoA thioesterase II: tesB1 (YIM_14195), tesB2 (YIM_23460).
- Octadecanoyl-[acyl-carrier protein] => Oleoyl-[acyl-carrier protein]. Octadecanoyl-[acyl-carrier protein] + 2 Reduced ferredoxin + Oxygen + 2 H+ <=> Oleoyl-[acyl-carrier protein] + 2 Oxidized ferredoxin + 2 H2O (R03370, EC 1.14.19.2). Catalysed by acyl-[acyl-carrier protein] desaturase: desA2 (YIM_12685).
- Stearoyl-CoA => Oleoyl-CoA. Stearoyl-CoA + 2 Ferrocytochrome b5 + Oxygen + 2 H+ <=> Oleoyl-CoA + 2 Ferricytochrome b5 + 2 H2O (R02222, EC 1.14.19.1). Catalysed by stearoyl-CoA desaturase (Delta-9 desaturase): YIM_04745, YIM_18120, YIM_15220, YIM_07945.
- Links Stearoyl-CoA and Oleoyl-CoA. Stearoyl-CoA + NADPH + H+ + Oxygen <=> Oleoyl-CoA + NADP+ + 2 H2O (R12048, EC 1.14.19.-). Catalysed by NADPH-dependent stearoyl-CoA 9-desaturase: desA1 (YIM_11915), desA3 (YIM_21085); stearoyl-CoA 9-desaturase NADPH oxidoreductase: YIM_21090, YIM_11920.
- Palmitoyl-CoA => Palmitoleoyl-CoA. Palmitoyl-CoA + 2 Ferrocytochrome b5 + Oxygen + 2 H+ <=> Palmitoleoyl-CoA + 2 Ferricytochrome b5 + 2 H2O (R12173, EC 1.14.19.1). Catalysed by stearoyl-CoA desaturase (Delta-9 desaturase): YIM_04745, YIM_18120, YIM_15220, YIM_07945.
